Organism: Oryza sativa ssp. japonica
Source: MapMan bin assignment (PLAZA 5.0)

Genes assigned to this bin (1):
- LOC4345641 (NADH-ubiquinone oxidoreductase 20.9 kDa subunit)

MapMan bin: Cellular respiration > oxidative phosphorylation > NADH dehydrogenase complex > non-core modules > beta subcomplex > component NDUFB1
Identifier: 2.4.1.4.2.1
Parent bin: Cellular respiration > oxidative phosphorylation > NADH dehydrogenase complex > non-core modules > beta subcomplex
